Isoprenoid biosynthesis in Eikenella corrodens KCOM 3110

Genome GCF_003990355.1 (Betaproteobacteria); 10 of 18 orthologous groups present.

- GpsA, Glycerol-3-phosphate dehydrogenase (COG0240; EC 1.1.1.94): ELB75_RS11370 (WP_126983993.1, 326 aa)
- GldA, Glycerol dehydrogenase (COG0371; EC 1.1.1.6): ELB75_RS07565 (WP_064084947.1, 369 aa)
- LldD, Isopentenyl-diphosphate delta-isomerase (COG1304; EC 5.3.3.2): ELB75_RS11185 (WP_126983959.1, 385 aa)
- Dxr, 1-deoxy-D-xylulose 5-phosphate reductoisomerase (COG0743; EC 1.1.1.267): ELB75_RS11940 (WP_126984081.1, 392 aa)
- IspA, Geranylgeranyl pyrophosphate synthase (COG0142; EC 2.5.1.10): ELB75_RS02940 (WP_126982650.1, 295 aa), ELB75_RS07800 (WP_126984246.1, 324 aa)
- IspD, 2-C-methyl-D-erythritol 4-phosphate cytidylyltransferase (COG1211; EC 2.7.7.60): ELB75_RS09230 (WP_126983668.1, 235 aa)
- IspE, 4-diphosphocytidyl-2-C-methyl-D-erythritol 2-phosphate synthase (COG1947; EC 2.7.1.148): ELB75_RS01745 (WP_206501477.1, 292 aa)
- IspF, 2-C-methyl-D-erythritol 2,4-cyclodiphosphate synthase (COG0245; EC 4.6.1.12): ELB75_RS07235 (WP_126983349.1, 161 aa)
- IspG, 4-hydroxy-3-methylbut-2-enyl diphosphate synthase IspG/GcpE (COG0821; EC 1.17.7.1;EC 1.17.7.3): ELB75_RS01075 (WP_126982318.1, 425 aa)
- IspH, 4-Hydroxy-3-methylbut-2-enyl diphosphate reductase IspH (COG0761; EC 1.17.7.4): ELB75_RS10895 (WP_064089908.1, 310 aa)
Not found in this genome: GlpA (COG0578), DAK1 (COG2376), PksG (COG3425), HMG1 (COG1257), ERG12 (COG1577), ERG8 (COG3890), MVD1 (COG3407), Idi (COG1443)
